# Fructose and mannose metabolism - Imperialibacter sp. tig00000051
KEGG pathway imp00051
Organism: Imperialibacter sp. tig00000051 (Prokaryotes > Bacteria > Bacteroidota > Imperialibacter)
Genes are placed on KEGG's reference pathway by orthology. The organism may not use every step.
Only part of this genome's gene assignments is listed here.
Class: Metabolism > Carbohydrate metabolism

## Reactions
- D-Mannose 6-phosphate <=> D-Mannose 1-phosphate (R01818, EC 5.4.2.8). Catalysed by phosphomannomutase: glmM (ACMVP2_10115).
- GDP-mannose => GDP-4-dehydro-6-deoxy-D-mannose. GDP-mannose <=> GDP-4-dehydro-6-deoxy-D-mannose + H2O (R00888, EC 4.2.1.47). Catalysed by GDPmannose 4,6-dehydratase: gmd (ACMVP2_11390).
- D-Fructose 6-phosphate => D-Fructose 1,6-bisphosphate. ATP + D-Fructose 6-phosphate <=> ADP + D-Fructose 1,6-bisphosphate (R00756, EC 2.7.1.11). Catalysed by 6-phosphofructokinase 1: pfkA (ACMVP2_04225); ATP-dependent phosphofructokinase / diphosphate-dependent phosphofructokinase: ACMVP2_24170.
- D-Fructose 1,6-bisphosphate => D-Fructose 6-phosphate. D-Fructose 1,6-bisphosphate + H2O <=> D-Fructose 6-phosphate + Orthophosphate (R00762, EC 3.1.3.11). Catalysed by fructose-1,6-bisphosphatase I: fbp (ACMVP2_20900).
- D-Fructose 6-phosphate <=> D-Fructose 1,6-bisphosphate. Diphosphate + D-Fructose 6-phosphate <=> Orthophosphate + D-Fructose 1,6-bisphosphate (R00764, EC 2.7.1.90). Catalysed by ATP-dependent phosphofructokinase / diphosphate-dependent phosphofructokinase: ACMVP2_24170.
- D-Fructose 1,6-bisphosphate <=> D-Glyceraldehyde 3-phosphate. D-Fructose 1,6-bisphosphate <=> Glycerone phosphate + D-Glyceraldehyde 3-phosphate (R01068, EC 4.1.2.13). Catalysed by fructose-bisphosphate aldolase, class II: fbaA (ACMVP2_28175).
- D-Glyceraldehyde 3-phosphate <=> Glycerone phosphate (R01015, EC 5.3.1.1). Catalysed by triosephosphate isomerase (TIM): tpiA (ACMVP2_11800).
- D-Fructose 1-phosphate <=> Glycerone phosphate + D-Glyceraldehyde (R02568, EC 4.1.2.13). Catalysed by fructose-bisphosphate aldolase, class II: fbaA.
- alpha-D-Glucose <=> D-Fructose (R00878, EC 5.3.1.5). Catalysed by xylose isomerase: xylA (ACMVP2_14890).
- D-Allose 6-phosphate <=> D-Allulose 6-phosphate (R09030, EC 5.3.1.6). Catalysed by ribose 5-phosphate isomerase B: rpiB (ACMVP2_10220).

## Modules complete in this genome
- GDP-Man biosynthesis, Fru-6P => GDP-Man (M01000)
